Phospholipid metabolism in Niastella caeni

Class: Lipid metabolism. Proteins placed by automatic annotation (unreviewed entries).

Member: acyl phosphate:glycerol-3-phosphate acyltransferase (EC 2.3.1.275). Genes: plsY (FAM09_17685, A0A4V6T3S6)
  an acyl phosphate + sn-glycerol 3-phosphate = a 1-acyl-sn-glycero-3-phosphate + phosphate [RHEA:34075]
Member: phosphate acyltransferase (EC 2.3.1.274). Genes: plsX (FAM09_09495, A0A4S8HZ45)
  a fatty acyl-[ACP] + phosphate = an acyl phosphate + holo-[ACP] [RHEA:42292]
